LPS lipid A biosynthesis in Propionispira arboris

Class: Bacterial outer membrane biogenesis. Proteins placed by automatic annotation (unreviewed entries).

Member: glucosamine-1-phosphate N-acetyltransferase (EC 2.3.1.157); UDP-N-acetylglucosamine diphosphorylase (EC 2.7.7.23). Genes: glmU (SAMN05660742_110113, A0A1H7A420)
  alpha-D-glucosamine 1-phosphate + acetyl-CoA = N-acetyl-alpha-D-glucosamine 1-phosphate + CoA + H(+) [RHEA:13725]
  N-acetyl-alpha-D-glucosamine 1-phosphate + UTP + H(+) = UDP-N-acetyl-alpha-D-glucosamine + diphosphate [RHEA:13509]
Member: UDP-3-O-(3-hydroxymyristoyl)glucosamine N-acyltransferase (EC 2.3.1.191). Genes: lpxD (SAMN05660742_101161, A0A1H6TRC5)
  a UDP-3-O-[(3R)-3-hydroxyacyl]-alpha-D-glucosamine + a (3R)-hydroxyacyl-[ACP] = a UDP-2-N,3-O-bis[(3R)-3-hydroxyacyl]-alpha-D-glucosamine + holo-[ACP] + H(+) [RHEA:53836]
Member: lipid-A-disaccharide synthase (EC 2.4.1.182). Genes: lpxB (SAMN05660742_101168, A0A1H6TX90)
  a lipid X + a UDP-2-N,3-O-bis[(3R)-3-hydroxyacyl]-alpha-D-glucosamine = a lipid A disaccharide + UDP + H(+) [RHEA:67828]
